Histidine biosynthesis in Aeropyrum pernix K1

Genome GCF_000011125.1 (Crenarchaeota); 1 of 11 orthologous groups present.

- PrsA, Phosphoribosylpyrophosphate synthetase (COG0462; EC 2.7.6.1): APE_RS06150 (WP_010866625.1, 309 aa)
  D-ribose 5-phosphate + ATP = 5-phospho-alpha-D-ribose 1-diphosphate + AMP + H(+)
Not found in this genome: HisG (COG0040), HisI2 (COG0140), HisI1 (COG0139), HisA (COG0106), HisF (COG0107), HisH (COG0118), HisB2 (COG0131), HisB1/GmhB (COG0241), HIS2 (COG1387), HisD (COG0141)
